Vesicle trafficking > post-Golgi trafficking > vesicle tethering > GARP/EARP complexes > component VPS52/POK
Setaria italica, MapMan bin assignment (PLAZA 5.0)

Identifier: 22.3.4.8.2
Parent bin: Vesicle trafficking > post-Golgi trafficking > vesicle tethering > GARP/EARP complexes

Genes assigned to this bin (2):
- Seita.9G213400
- Seita.9G362300
